D-ribose degradation in Lentzea aerocolonigenes

Class: Carbohydrate metabolism. Proteins placed by automatic annotation (unreviewed entries).

Sub-pathway: D-ribose 5-phosphate from beta-D-ribopyranose
Step 2 of 2: ribokinase (EC 2.7.1.15). Genes: rbsK (UK23_20915, A0A0F0GXE6)
  D-ribose + ATP = D-ribose 5-phosphate + ADP + H(+) [RHEA:13697]
